Pathway: Glycolysis / Gluconeogenesis - Neisseria lisongii
KEGG pathway nls00010
Organism: Neisseria lisongii (Prokaryotes > Bacteria > Betaproteobacteria > Neisseria)
Projected from a reference pathway through KEGG orthologs, so not all of it need apply to this organism.
Class: Metabolism > Carbohydrate metabolism

Glycolysis is the process of converting glucose into pyruvate and generating small amounts of ATP (energy) and NADH (reducing power). It is a central pathway that produces important precursor metabolites: six-carbon compounds of glucose-6P and fructose-6P and three-carbon compounds of glycerone-P, glyceraldehyde-3P, glycerate-3P, phosphoenolpyruvate, and pyruvate. Acetyl-CoA, another important precursor metabolite, is produced by oxidative decarboxylation of pyruvate. When the enzyme genes of this pathway are examined in completely sequenced genomes, the reaction steps of three-carbon compounds from glycerone-P to pyruvate form a conserved core module, which is found in almost all organisms and which sometimes contains operon structures in bacterial genomes. Gluconeogenesis is a synthesis pathway of glucose from noncarbohydrate precursors. It is essentially a reversal of glycolysis with minor variations of alternative paths.

Glycolysis, core module involving three-carbon compounds (module M00002, complete in this genome):
Step 1: Glycerone phosphate <=> D-Glyceraldehyde 3-phosphate. D-Glyceraldehyde 3-phosphate <=> Glycerone phosphate (R01015, EC 5.3.1.1). Catalysed by triosephosphate isomerase (TIM): tpiA (PJU73_00260).
Step 2: D-Glyceraldehyde 3-phosphate <=> 3-Phospho-D-glyceroyl phosphate. D-Glyceraldehyde 3-phosphate + Orthophosphate + NAD+ <=> 3-Phospho-D-glyceroyl phosphate + NADH + H+ (R01061, EC 1.2.1.12). Catalysed by glyceraldehyde 3-phosphate dehydrogenase (phosphorylating): gap (PJU73_08205), gap (PJU73_09210).
Step 3: 3-Phospho-D-glyceroyl phosphate <=> 3-Phospho-D-glycerate. ATP + 3-Phospho-D-glycerate <=> ADP + 3-Phospho-D-glyceroyl phosphate (R01512, EC 2.7.2.3). Catalysed by phosphoglycerate kinase: PJU73_08310.
Step 4: 3-Phospho-D-glycerate <=> 2-Phospho-D-glycerate. 2-Phospho-D-glycerate <=> 3-Phospho-D-glycerate (R01518, EC 5.4.2.11). Catalysed by 2,3-bisphosphoglycerate-dependent phosphoglycerate mutase: PJU73_00490.
Step 5: 2-Phospho-D-glycerate <=> Phosphoenolpyruvate. 2-Phospho-D-glycerate <=> Phosphoenolpyruvate + H2O (R00658, EC 4.2.1.11). Catalysed by enolase 1/2/3: eno (PJU73_03875).
Step 6: Phosphoenolpyruvate => Pyruvate. ATP + Pyruvate <=> ADP + Phosphoenolpyruvate (R00200, EC 2.7.1.40). Catalysed by pyruvate kinase: pyk (PJU73_09030).

Pyruvate oxidation, pyruvate => acetyl-CoA (module M00307, complete in this genome):
Step 1: Pyruvate + Thiamin diphosphate => 2-(alpha-Hydroxyethyl)thiamine diphosphate. Pyruvate + Thiamin diphosphate <=> 2-(alpha-Hydroxyethyl)thiamine diphosphate + CO2 (R00014, EC 1.2.4.1). Catalysed by pyruvate dehydrogenase E1 component: aceE (PJU73_03290).
Step 2: 2-(alpha-Hydroxyethyl)thiamine diphosphate + Enzyme N6-(lipoyl)lysine <=> [Dihydrolipoyllysine-residue acetyltransferase] S-acetyldihydrolipoyllysine + Thiamin diphosphate (R03270, EC 1.2.4.1). Catalysed by pyruvate dehydrogenase E1 component: aceE.
Step 3: [Dihydrolipoyllysine-residue acetyltransferase] S-acetyldihydrolipoyllysine <=> Acetyl-CoA + Enzyme N6-(dihydrolipoyl)lysine. Acetyl-CoA + Enzyme N6-(dihydrolipoyl)lysine <=> CoA + [Dihydrolipoyllysine-residue acetyltransferase] S-acetyldihydrolipoyllysine (R02569, EC 2.3.1.12). Catalysed by pyruvate dehydrogenase E2 component (dihydrolipoyllysine-residue acetyltransferase): aceF (PJU73_03295).
* Alternative to steps 1-3: Pyruvate => Acetyl-CoA. Pyruvate + CoA + NAD+ <=> Acetyl-CoA + CO2 + NADH + H+ (R00209, EC 1.2.1.104). Catalysed by pyruvate dehydrogenase E1 component: aceE; dihydrolipoyl dehydrogenase: lpdA (PJU73_05805), lpdA (PJU73_03300), PJU73_04865; pyruvate dehydrogenase E2 component (dihydrolipoyllysine-residue acetyltransferase): aceF.
Step 4: Enzyme N6-(dihydrolipoyl)lysine <=> Enzyme N6-(lipoyl)lysine. Enzyme N6-(dihydrolipoyl)lysine + NAD+ <=> Enzyme N6-(lipoyl)lysine + NADH + H+ (R07618, EC 1.8.1.4). Catalysed by dihydrolipoyl dehydrogenase: lpdA, PJU73_04865.

Glycolysis (Embden-Meyerhof pathway), glucose => pyruvate (module M00001, partly present):
Step 1: alpha-D-Glucose => alpha-D-Glucose 6-phosphate. ATP + alpha-D-Glucose <=> ADP + alpha-D-Glucose 6-phosphate (R01786, EC 2.7.1.2). Catalysed by glucokinase: PJU73_05090.
Step 2: alpha-D-Glucose 6-phosphate <=> D-Fructose 6-phosphate (R13199, EC 5.3.1.9). Catalysed by glucose-6-phosphate isomerase: pgi (PJU73_09410).
Step 3: D-Fructose 6-phosphate => D-Fructose 1,6-bisphosphate. Reaction R00756 or R05805. No gene is listed for this step.
Step 4: D-Fructose 1,6-bisphosphate <=> Glycerone phosphate + D-Glyceraldehyde 3-phosphate (R01068, EC 4.1.2.13). Catalysed by fructose-bisphosphate aldolase, class II: fba (PJU73_07035).
Step 5: Glycerone phosphate <=> D-Glyceraldehyde 3-phosphate. Reaction R01015 (tpiA), as in step 1 of module M00002.
Step 6: D-Glyceraldehyde 3-phosphate <=> 3-Phospho-D-glyceroyl phosphate. Reaction R01061 (gap), as in step 2 of module M00002.
Step 7: 3-Phospho-D-glyceroyl phosphate <=> 3-Phospho-D-glycerate. Reaction R01512 (PJU73_08310), as in step 3 of module M00002.
Step 8: 3-Phospho-D-glycerate <=> 2-Phospho-D-glycerate. Reaction R01518 (PJU73_00490), as in step 4 of module M00002.
Step 9: 2-Phospho-D-glycerate <=> Phosphoenolpyruvate. Reaction R00658 (eno), as in step 5 of module M00002.
Step 10: Phosphoenolpyruvate => Pyruvate. Reaction R00200 (pyk), as in step 6 of module M00002.

Further reactions:
* D-Fructose 1,6-bisphosphate => D-Fructose 6-phosphate. D-Fructose 1,6-bisphosphate + H2O <=> D-Fructose 6-phosphate + Orthophosphate (R00762, EC 3.1.3.11). Catalysed by fructose-1,6-bisphosphatase I: PJU73_03425.
* alpha-D-Glucose <=> beta-D-Glucose (R01602, EC 5.1.3.3). Catalysed by aldose 1-epimerase: PJU73_03540.
* beta-D-Glucose => beta-D-Glucose 6-phosphate. ATP + beta-D-Glucose <=> ADP + beta-D-Glucose 6-phosphate (R01600, EC 2.7.1.2). Catalysed by glucokinase: PJU73_05090.
* alpha-D-Glucose 6-phosphate <=> beta-D-Glucose 6-phosphate (R02739, EC 5.3.1.9). Catalysed by glucose-6-phosphate isomerase: pgi.
* alpha-D-Glucose 6-phosphate <=> beta-D-Fructose 6-phosphate (R02740, EC 5.3.1.9). Catalysed by glucose-6-phosphate isomerase: pgi.
* Pyruvate <=> Phosphoenolpyruvate. ATP + Pyruvate + H2O <=> AMP + Phosphoenolpyruvate + Orthophosphate (R00199, EC 2.7.9.2). Catalysed by pyruvate, water dikinase: ppsA (PJU73_02285).
* D-Glucose 1-phosphate <=> alpha-D-Glucose 6-phosphate (R00959, EC 5.4.2.2). Catalysed by phosphomannomutase / phosphoglucomutase: PJU73_03550.

Modules complete in this genome:
* Glycolysis, core module involving three-carbon compounds (M00002)
* Pyruvate oxidation, pyruvate => acetyl-CoA (M00307)
